L-arabinan degradation in Telluria aromaticivorans

Class: Glycan metabolism. Proteins placed by automatic annotation (unreviewed entries).

Other members. Genes: HGB41_15455 (A0A7Y2P1B5)
